One subsystem of Pfuscoglaucum (Penicillium-GEMs), a genome-scale metabolic model of Penicillium fuscoglaucum: 5 reactions and 7 genes.
The model file names no subsystems; reactions are grouped by the subsystem or pathway that their identifiers have in BiGG, VMH, KEGG or MetaCyc, so a group may be only a fragment of its pathway.

- 15,15-dimethyl-2-epi-fumiquinazoline A + oxygen + NADPH + H+ => ammonia + NADP+ + (2R)-3-[(9S, 9aR)-9-hydroxy-2,2-dimethyl-3-oxo-1H, 2H, 3H, 9H, 9aH-imidazolidino[1,2-a] indol-9-yl]-2-(2-acetyl-4-oxo-3,4-dihydroquinazolin-3-yl) propanoate in the CCO-CYTOSOL. no name ENZRXN-23813, encoded by PfusFM041S001-1g00186 or PfusFM041S047-1g07785.
- H+ + tryptoquialanone + NADPH => tryptoquialanol + NADP+ in the CCO-CYTOSOL. no name ENZRXN-23816, encoded by PfusFM041S009-3g02324 or PfusFM041S047-1g07788.
- NAD(P)H + oxygen + fumiquinazoline F + 2 H+ => H2O + fumiquinazoline F-indoline-3'-ol + NAD(P)+ in the CCO-CYTOSOL. no name ENZRXN-23804, encoded by PfusFM041S013-1g03026 or PfusFM041S072-1g09787.
- H2O + a 2-aminoisobutanoyl-[acp] + ATP + fumiquinazoline F-indoline-3'-ol => diphosphate + AMP + fumiquinazoline F-indoline-3'-ol-2'-2-aminoisobutanoyl-[acp] + 3 H+ in the CCO-CYTOSOL. no name ENZRXN-23805, encoded by PfusFM041S013-3g03175.
- 2-aminoisobutyrate + ATP + a holo-[acyl-carrier protein] => a 2-aminoisobutanoyl-[acp] + diphosphate + AMP in the CCO-CYTOSOL. no name ENZRXN-23806, encoded by PfusFM041S013-3g03175.

Genes: PfusFM041S013-3g03175, PfusFM041S001-1g00186, PfusFM041S047-1g07785, PfusFM041S009-3g02324, PfusFM041S047-1g07788, PfusFM041S013-1g03026, PfusFM041S072-1g09787

Subsystem: tryptoquialanine biosynthesis